L-phenylalanine biosynthesis in Adhaeribacter aerolatus

Class: Amino-acid biosynthesis. Proteins placed by automatic annotation (unreviewed entries).

Sub-pathway: phenylpyruvate from prephenate
Step 1 of 1: prephenate dehydratase (EC 4.2.1.51). Genes: pheA (AAE02nite_11420, A0A512AUT8)
  prephenate + H(+) = 3-phenylpyruvate + CO2 + H2O [RHEA:21648]
